EMBL GEMs Lutibaculum baratangense AMV1: Threonine and Lysine Metabolism
Organism: Lutibaculum baratangense AMV1
13 reactions and 19 genes.
The model file names no subsystems; reactions are grouped by the subsystem or pathway that their identifiers have in BiGG, VMH, KEGG or MetaCyc, so a group may be only a fragment of its pathway.

- L-Aspartate + ATP <-> 4-Phospho-L-aspartate + ADP in the cytosol. Aspartate kinase (EC 2.7.2.4), encoded by WP_023432660.1.
- L-Aspartate 4-semialdehyde + NADP+ + Phosphate <-> 4-Phospho-L-aspartate + H+ + NADPH in the cytosol. Aspartate-semialdehyde dehydrogenase (EC 1.2.1.11), encoded by WP_040485560.1.
- L-Allo-threonine + NADP+ <-> L-2-Amino-3-oxobutanoate + H+ + NADPH in the cytosol. L-allo-threonine dehydrogenase (EC 1.1.1.381), encoded by WP_023432675.1 or WP_023433855.1.
- L-Homoserine + NADP+ <-> L-Aspartate 4-semialdehyde + H+ + NADPH in the cytosol. Homoserine dehydrogenase (NADPH) (EC 1.1.1.3), encoded by WP_040485956.1.
- L-Aspartate 4-semialdehyde + Pyruvate -> 2,3-Dihydrodipicolinate + H+ + 2 H2O in the cytosol. Dihydrodipicolinate synthase, encoded by WP_023433413.1 or WP_081718557.1.
- 2,3-Dihydrodipicolinate + H+ + NADPH -> NADP+ + 2,3,4,5-Tetrahydrodipicolinate in the cytosol. Dihydrodipicolinate reductase (NADPH) (EC 1.3.1.26), encoded by WP_023431565.1.
- H2O + Succinyl-CoA + 2,3,4,5-Tetrahydrodipicolinate -> CoA + N-Succinyl-2-L-amino-6-oxoheptanedioate in the cytosol. Tetrahydrodipicolinate succinylase (EC 2.3.1.117), encoded by WP_023430559.1 or WP_051402446.1.
- 2-Oxoglutarate + N-Succinyl-LL-2,6-diaminoheptanedioate <-> L-Glutamate + N-Succinyl-2-L-amino-6-oxoheptanedioate in the cytosol. Succinyldiaminopimelate transaminase (EC 2.6.1.17), encoded by WP_023432378.1 or WP_040484875.1.
- ATP + L-Homoserine -> ADP + H+ + O-Phospho-L-homoserine in the cytosol. Homoserine kinase (EC 2.7.1.39), encoded by WP_023431237.1.
- H2O + O-Phospho-L-homoserine -> Phosphate + L-Threonine in the cytosol. Threonine synthase (EC 4.2.3.1), encoded by WP_023432385.1 or WP_040485876.1.
- H2O + N-Succinyl-LL-2,6-diaminoheptanedioate -> LL-2,6-Diaminoheptanedioate + Succinate in the cytosol. Succinyl-diaminopimelate desuccinylase (EC 3.5.1.18), encoded by WP_023430561.1 or WP_023430870.1.
- LL-2,6-Diaminoheptanedioate <-> Meso-2,6-Diaminoheptanedioate in the cytosol. Diaminopimelate epimerase (EC 5.1.1.7), encoded by WP_023431554.1.
- Meso-2,6-Diaminoheptanedioate + H+ -> CO2 + L-Lysine in the cytosol. Diaminopimelate decarboxylase (EC 4.1.1.20), encoded by WP_023431018.1.